# TRIM21
Organism: Macaca mulatta

Receptors in cell-cell communication lists:
CLEC1A: listed by ConnectomeDB2025; inferred from the human pair; PMID 36399563